Organism: Candidatus Endoriftia persephone, genome GCF_023733635.1 (Gammaproteobacteria); 7 of 13 orthologous groups of one pathway present.

- PanB, Ketopantoate hydroxymethyltransferase (COG0413; EC 2.1.2.11): L0Y14_RS11180 (WP_006473926.1, 265 aa)
  (6R)-5,10-methylene-5,6,7,8-tetrahydrofolate + 3-methyl-2-oxobutanoate + H2O = 2-dehydropantoate + (6S)-5,6,7,8-tetrahydrofolate
- PanE, Ketopantoate reductase (COG1893; EC 1.1.1.169): L0Y14_RS13680 (WP_040819568.1, 255 aa)
  (R)-pantoate + NADP(+) = 2-dehydropantoate + NADPH + H(+)
- PanD, Aspartate 1-decarboxylase (COG0853; EC 4.1.1.11): L0Y14_RS11170 (WP_005965177.1, 126 aa)
  L-aspartate + H(+) = beta-alanine + CO2
- PanC, Pantothenate synthetase (pantoate--beta-alanine ligase, AMP-forming) (COG0414; EC 6.3.2.1): L0Y14_RS11175 (WP_240991580.1, 287 aa)
  (R)-pantoate + beta-alanine + ATP = (R)-pantothenate + AMP + diphosphate + H(+)
- CoaBC, Phosphopantothenoylcysteine synthetase (COG0452; EC 4.1.1.36;EC 6.3.2.5): L0Y14_RS14075 (WP_005959885.1, 405 aa)
  N-[(R)-4-phosphopantothenoyl]-L-cysteine + H(+) = (R)-4'-phosphopantetheine + CO2; (R)-4'-phosphopantothenate + L-cysteine + CTP = N-[(R)-4-phosphopantothenoyl]-L-cysteine + CMP + diphosphate + H(+)
- CoaD, Phosphopantetheine adenylyltransferase (COG0669; EC 2.7.7.3): L0Y14_RS02205 (WP_005958582.1, 161 aa)
  (R)-4'-phosphopantetheine + ATP + H(+) = 3'-dephospho-CoA + diphosphate
- CoaE, Dephospho-CoA kinase (COG0237; EC 2.7.1.24): L0Y14_RS14245 (WP_240991626.1, 197 aa)
  3'-dephospho-CoA + ATP = ADP + CoA + H(+)
Not found in this genome: GadA (COG0076), aPPS (COG1701), CoaA (COG1072), PanK (COG5146), PoK (COG1829), CAB4 (COG1019)

Pathway or system: Pantothenate/CoA biosynthesis.
